Organism: Anaerosacchariphilus polymeriproducens. Proteins placed by automatic annotation (unreviewed entries).

Member: glycine hydroxymethyltransferase (EC 2.1.2.1). Genes: glyA (DWV06_06500, A0A371AWM1)
  (6R)-5,10-methylene-5,6,7,8-tetrahydrofolate + glycine + H2O = (6S)-5,6,7,8-tetrahydrofolate + L-serine [RHEA:15481]
Member: methylenetetrahydrofolate reductase (NADH) (EC 1.5.1.54); methylenetetrahydrofolate reductase [NAD(P)H] (EC 1.5.1.20). Genes: metF (DWV06_01970, A0A371AZN1)
  (6S)-5-methyl-5,6,7,8-tetrahydrofolate + NAD(+) = (6R)-5,10-methylene-5,6,7,8-tetrahydrofolate + NADH + H(+) [RHEA:19821]
Member: formate--tetrahydrofolate ligase (EC 6.3.4.3). Genes: fhs (DWV06_05325, A0A371AXT5)
  (6S)-5,6,7,8-tetrahydrofolate + formate + ATP = (6R)-10-formyltetrahydrofolate + ADP + phosphate [RHEA:20221]
Member: methenyltetrahydrofolate cyclohydrolase (EC 3.5.4.9); methylenetetrahydrofolate dehydrogenase (NADP(+)) (EC 1.5.1.5). Genes: folD (DWV06_05315, A0A371AXT9)
  (6R)-5,10-methenyltetrahydrofolate + H2O = (6R)-10-formyltetrahydrofolate + H(+) [RHEA:23700]
  (6R)-5,10-methylene-5,6,7,8-tetrahydrofolate + NADP(+) = (6R)-5,10-methenyltetrahydrofolate + NADPH [RHEA:22812]
Other members. Genes: DWV06_00115 (A0A371B099)

Pathway: tetrahydrofolate interconversion (one-carbon metabolism) in Anaerosacchariphilus polymeriproducens.
